Organism: Capsicum annuum
Source: MapMan bin assignment (PLAZA 5.0)

Genes assigned to this bin (1):
- CAN.G407.30

MapMan bin: Protein biosynthesis > organelle machinery > mitochondrial ribosome > large ribosomal subunit proteome > component mtRPL3
Identifier: 17.7.1.1.4
Parent bin: Protein biosynthesis > organelle machinery > mitochondrial ribosome > large ribosomal subunit proteome
